Protein modification > cysteine disulfide formation > chloroplast > thiol-disulfide oxidoreductase (LTO1)
Quercus lobata, MapMan bin assignment (PLAZA 5.0)

Identifier: 18.12.2.1
Parent bin: Protein modification > cysteine disulfide formation > chloroplast

Genes assigned to this bin (1):
- LTO1 (NAD(P)H dehydrogenase (quinone)s)
